Heme biosynthesis in Sorangium cellulosum So ce56

Genome GCF_000067165.1 (Myxococcota); 11 of 14 orthologous groups present.

- GlnS, Glutamyl-tRNA synthetase (COG0008; EC 6.1.1.17): SCE_RS03015 (WP_012233207.1, 308 aa), SCE_RS03020 (WP_012233208.1, 598 aa)
  tRNA(Glu) + L-glutamate + ATP = L-glutamyl-tRNA(Glu) + AMP + diphosphate
- HemA, Glutamyl-tRNA reductase (COG0373; EC 1.2.1.70): SCE_RS08370 (WP_012234259.1, 529 aa)
  (S)-4-amino-5-oxopentanoate + tRNA(Glu) + NADP(+) = L-glutamyl-tRNA(Glu) + NADPH + H(+)
- HemL, Glutamate-1-semialdehyde aminotransferase (COG0001; EC 5.4.3.8): SCE_RS19940 (WP_012236519.1, 440 aa), SCE_RS46920 (WP_012241775.1, 437 aa)
  (S)-4-amino-5-oxopentanoate = 5-aminolevulinate
- HemB, Delta-aminolevulinic acid dehydratase (porphobilinogen synthase) (COG0113; EC 4.2.1.24): SCE_RS00080 (WP_044963547.1, 327 aa)
  2 5-aminolevulinate = porphobilinogen + 2 H2O + H(+)
- HemC, Porphobilinogen deaminase (COG0181; EC 2.5.1.61): SCE_RS08375 (WP_012234260.1, 300 aa)
  4 porphobilinogen + H2O = hydroxymethylbilane + 4 NH4(+)
- HemD, Uroporphyrinogen-III synthase (COG1587; EC 4.2.1.75): SCE_RS00070 (WP_231864631.1, 554 aa), SCE_RS33070 (WP_044966373.1, 323 aa)
  hydroxymethylbilane = uroporphyrinogen III + H2O
- HemE, Uroporphyrinogen-III decarboxylase (COG0407; EC 4.1.1.37): SCE_RS44210 (WP_012241237.1, 349 aa)
  uroporphyrinogen III + 4 H(+) = coproporphyrinogen III + 4 CO2
- HemN, Coproporphyrinogen III oxidase, SAM-dependent (COG0635; EC 1.3.98.3): SCE_RS19720 (WP_012236476.1, 415 aa)
  coproporphyrinogen III + 2 S-adenosyl-L-methionine = protoporphyrinogen IX + 2 5'-deoxyadenosine + 2 L-methionine + 2 CO2
- HemY, Protoporphyrinogen IX oxidase (COG1232; EC 1.3.3.4): SCE_RS23050 (WP_012237123.1, 457 aa), SCE_RS26570 (WP_012237809.1, 497 aa), SCE_RS28805 (WP_012238230.1, 355 aa), SCE_RS44500 (WP_044970388.1, 449 aa)
  protoporphyrinogen IX + 3 O2 = protoporphyrin IX + 3 H2O2
- HemH, Protoheme ferro-lyase (ferrochelatase) (COG0276; EC 4.99.1.1): SCE_RS08650 (WP_012234317.1, 300 aa)
- CysG2, Siroheme synthase (precorrin-2 oxidase/ferrochelatase domain) (COG1648; EC 1.3.1.76): SCE_RS02050 (WP_012233028.1, 202 aa)
  precorrin-2 + NAD(+) = sirohydrochlorin + NADH + 2 H(+)
Not found in this genome: HemF (COG0408), FldA (COG0716), HemJ (COG1981)
